Peptidoglycan recycling in Xanthomonas hyacinthi

Class: Cell wall biogenesis. Proteins placed by automatic annotation (unreviewed entries).

Member: anhydro-N-acetylmuramic acid kinase (EC 2.7.1.170). Genes: anmK (XhyaCFBP1156_17860, A0A2S7ERR1)
  1,6-anhydro-N-acetyl-beta-muramate + ATP + H2O = N-acetyl-D-muramate 6-phosphate + ADP + H(+) [RHEA:24952]
Member: UDP-N-acetylmuramate L-alanyl-gamma-D-glutamyl-meso-2,6-diaminoheptanedioate ligase (EC 6.3.2.45). Genes: mpl (XhyaCFBP1156_04670, A0A2S7EZT3)
  UDP-N-acetyl-alpha-D-muramate + L-alanyl-gamma-D-glutamyl-meso-2,6-diaminopimelate + ATP = UDP-N-acetyl-alpha-D-muramoyl-L-alanyl-gamma-D-glutamyl-meso-2,6-diaminopimelate + ADP + phosphate + H(+) [RHEA:29563]
Other members. Genes: nagZ (XhyaCFBP1156_02440, A0A2S7F148)
